Organism: Streptococcus salivarius K12. Proteins placed by automatic annotation (unreviewed entries).

Member: UTP--glucose-1-phosphate uridylyltransferase (EC 2.7.7.9). Genes: RSSL_01883 (J7T579)
  alpha-D-glucose 1-phosphate + UTP + H(+) = UDP-alpha-D-glucose + diphosphate [RHEA:19889]

Pathway: nucleotide-sugar metabolism (carbohydrate metabolism) in Streptococcus salivarius K12.
